EMBL GEMs Borrelia burgdorferi B31: Cofactor and Prosthetic Group Biosynthesis
Organism: Borrelia burgdorferi B31
66 reactions and 23 genes.
The model file names no subsystems; reactions are grouped by the subsystem or pathway that their identifiers have in BiGG, VMH, KEGG or MetaCyc, so a group may be only a fragment of its pathway.

- 5'-Deoxyadenosine + H2O => 5'-deoxyribose + Adenine in the cytosol. 5'-deoxyadenosine nuclosidase, encoded by NP_212509.1 or NP_212722.1.
- 4-amino-4-deoxychorismate => 4-Aminobenzoate + H+ + Pyruvate in the cytosol. 4-aminobenzoate synthase (EC 4.1.3.38), encoded by NP_212843.1.
- Glyceraldehyde 3-phosphate + H+ + Pyruvate => CO2 + 1-deoxy-D-xylulose 5-phosphate in the cytosol. 1-deoxy-D-xylulose 5-phosphate synthase (EC 2.2.1.7), no gene assigned.
- 1-deoxy-D-xylulose 5-phosphate + H+ + Nicotinamide adenine dinucleotide phosphate - reduced => 2-C-methyl-D-erythritol 4-phosphate + Nicotinamide adenine dinucleotide phosphate in the cytosol. 1-deoxy-D-xylulose reductoisomerase (EC 1.1.1.267), no gene assigned.
- 2-C-methyl-D-erythritol 4-phosphate + CTP + H+ => 4-(cytidine 5'-diphospho)-2-C-methyl-D-erythritol + Diphosphate in the cytosol. 2-C-methyl-D-erythritol 4-phosphate cytidylyltransferase (EC 2.7.7.60), no gene assigned.
- 4-(cytidine 5'-diphospho)-2-C-methyl-D-erythritol + ATP => 2-phospho-4-(cytidine 5'-diphospho)-2-C-methyl-D-erythritol + ADP + H+ in the cytosol. 4-(cytidine 5'-diphospho)-2-C-methyl-D-erythritol kinase (EC 2.7.1.148), no gene assigned.
- 2-phospho-4-(cytidine 5'-diphospho)-2-C-methyl-D-erythritol => 2-C-methyl-D-erythritol 2,4-cyclodiphosphate + CMP in the cytosol. 2-C-methyl-D-erythritol 2,4-cyclodiphosphate synthase (EC 4.6.1.12), no gene assigned.
- 1-deoxy-D-xylulose 5-phosphate + Nicotinamide adenine dinucleotide + O-Phospho-4-hydroxy-L-threonine => CO2 + H+ + 2 H2O + Nicotinamide adenine dinucleotide - reduced + Pyridoxine 5'-phosphate + Phosphate in the cytosol. Pyridoxine 5'-phosphate synthase, no gene assigned.
- O2 + Pyridoxine 5'-phosphate => Hydrogen peroxide + Pyridoxal 5'-phosphate in the cytosol. Pyridoxine 5'-phosphate oxidase (EC 1.4.3.5), no gene assigned.
- D-Alanine + Pyridoxal 5'-phosphate => Pyridoxamine 5'-phosphate + Pyruvate in the cytosol. D-alanine transaminase, encoded by NP_212735.1.
- H2O + Pyridoxamine 5'-phosphate => Phosphate + Pyridoxamine in the cytosol. Hypothetical enyme (EC 3.1.3.74), no gene assigned.
- ATP + Pyridoxamine => ADP + H+ + Pyridoxamine 5'-phosphate in the cytosol. Pyridoxamine kinase (EC 2.7.1.35), encoded by NP_212902.1.
- H2O + O2 + Pyridoxamine 5'-phosphate => Hydrogen peroxide + Ammonium + Pyridoxal 5'-phosphate in the cytosol. Pyridoxamine 5'-phosphate oxidase (EC 1.4.3.5), no gene assigned.
- L-Alanine + Pyridoxal 5'-phosphate => Pyridoxamine 5'-phosphate + Pyruvate in the cytosol. Alanine transaminase, encoded by NP_212735.1.
- H2O + Pyridoxal 5'-phosphate => Phosphate + Pyridoxal in the cytosol. Pyridoxal 5-phosphate phosphatase (EC 3.1.3.74), encoded by NP_212202.1.
- ATP + Pyridoxal => ADP + H+ + Pyridoxal 5'-phosphate in the cytosol. Pyridoxal kinase (EC 2.7.1.35), encoded by NP_212902.1.
- H2O + Pyridoxine 5'-phosphate => Phosphate + Pyridoxine in the cytosol. Pyridoxine 5-phosphate phosphatase (EC 3.1.3.74), no gene assigned.
- ATP + Pyridoxine => ADP + H+ + Pyridoxine 5'-phosphate in the cytosol. Pyridoxine kinase (EC 2.7.1.35), encoded by NP_212902.1.
- 7,8-Dihydrofolate + H+ + Nicotinamide adenine dinucleotide phosphate - reduced <=> Nicotinamide adenine dinucleotide phosphate + 5,6,7,8-Tetrahydrofolate in the cytosol. Dihydrofolate reductase (EC 1.5.1.3), no gene assigned.
- H+ + 1-hydroxy-2-methyl-2-(E)-butenyl 4-diphosphate + Nicotinamide adenine dinucleotide - reduced => Dimethylallyl diphosphate + H2O + Nicotinamide adenine dinucleotide in the cytosol. 1-hydroxy-2-methyl-2-(E)-butenyl 4-diphosphate reductase (dmpp) (EC 1.17.1.2), encoded by NP_212261.2.
- Dimethylallyl diphosphate + Isopentenyl diphosphate => Geranyl diphosphate + Diphosphate in the cytosol. Dimethylallyltranstransferase (EC 2.5.1.1), no gene assigned.
- Geranyl diphosphate + Isopentenyl diphosphate => Farnesyl diphosphate + Diphosphate in the cytosol. Geranyltranstransferase (EC 2.5.1.10), no gene assigned.
- Farnesyl diphosphate + 5 Isopentenyl diphosphate => All-trans-Octaprenyl diphosphate + 5 Diphosphate in the cytosol. Octaprenyl pyrophosphate synthase (EC 2.5.1.90), no gene assigned.
- 1,4-Dihydroxy-2-naphthoate + All-trans-Octaprenyl diphosphate => 2-Demethylmenaquinone 8 + CO2 + H+ + Diphosphate in the cytosol. 1,4-dihydroxy-2-naphthoate octaprenyltransferase, no gene assigned.
- 2-Demethylmenaquinone 8 + S-Adenosyl-L-methionine => S-Adenosyl-L-homocysteine + H+ + Menaquinone 8 in the cytosol. S-adenosylmethione:2-demethylmenaquinone methyltransferase, no gene assigned.
- Farnesyl diphosphate + 8 Isopentenyl diphosphate => 8 Diphosphate + Undecaprenyl diphosphate in the cytosol. Undecaprenyl diphosphate synthase (EC 2.5.1, 2.5.1.31, 2.5.1.), encoded by NP_212254.1.
- Isopentenyl diphosphate <=> Dimethylallyl diphosphate in the cytosol. Isopentenyl-diphosphate D-isomerase (EC 5.3.3.2), encoded by NP_212818.2.
- D-Erythrose 4-phosphate + H2O + Nicotinamide adenine dinucleotide <=> 4-Phospho-D-erythronate + 2 H+ + Nicotinamide adenine dinucleotide - reduced in the cytosol. Erythrose 4-phosphate dehydrogenase (EC 1.2.1.72), encoded by NP_212191.1.
- 4-Phospho-D-erythronate + Nicotinamide adenine dinucleotide <=> H+ + Nicotinamide adenine dinucleotide - reduced + 2-Oxo-3-hydroxy-4-phosphobutanoate in the cytosol. Erythronate 4-phosphate (4per) dehydrogenase (EC 1.1.1.290), no gene assigned.
- L-Glutamate + 2-Oxo-3-hydroxy-4-phosphobutanoate <=> 2-Oxoglutarate + O-Phospho-4-hydroxy-L-threonine in the cytosol. O-Phospho-4-hydroxy-L-threonine:2-oxoglutarate aminotransferase (EC 2.6.1.52), no gene assigned.
- ATP + GDP => AMP + H+ + Guanosine 3',5'-bis(diphosphate) in the cytosol. GDP diphosphokinase (EC 2.7.6.5), encoded by NP_212332.1.
- H2O + Guanosine 3',5'-bis(diphosphate) => GDP + Diphosphate in the cytosol. Guanosine-3',5'-bis(diphosphate) 3'-diphosphatase (EC 3.1.7.2), encoded by NP_212332.1.
- Oxidized glutathione + H+ + Nicotinamide adenine dinucleotide phosphate - reduced <=> 2 Reduced glutathione + Nicotinamide adenine dinucleotide phosphate in the cytosol. Glutathione oxidoreductase (EC 1.8.1.7), no gene assigned.
- ATP + GTP => AMP + Guanosine 3'-diphosphate 5'-triphosphate + H+ in the cytosol. GTP diphosphokinase (EC 2.7.6.5), encoded by NP_212332.1.
- Guanosine 3'-diphosphate 5'-triphosphate + H2O => GTP + Diphosphate in the cytosol. Guanosine 3'-diphosphate 5'-triphosphate 3'-diphosphatase (EC 3.1.7.2), encoded by NP_212332.1.
- 4-Methyl-5-(2-hydroxyethyl)-thiazole + ATP => 4-Methyl-5-(2-phosphoethyl)-thiazole + ADP + H+ in the cytosol. Hydroxyethylthiazole kinase (EC 2.7.1.50), no gene assigned.
- 2-Methyl-4-amino-5-hydroxymethylpyrimidine diphosphate + 4-Methyl-5-(2-phosphoethyl)-thiazole + H+ => Diphosphate + Thiamin monophosphate in the cytosol. Thiamine-phosphate diphosphorylase (EC 2.5.1.3), no gene assigned.
- ATP + Thiamin monophosphate => ADP + Thiamine diphosphate in the cytosol. Thiamine-phosphate kinase (EC 2.7.4.16), no gene assigned.
- 4-Amino-5-hydroxymethyl-2-methylpyrimidine + ATP => 4-Amino-2-methyl-5-phosphomethylpyrimidine + ADP + H+ in the cytosol. Hydroxymethylpyrimidine kinase (ATP) (EC 2.7.1.49), encoded by NP_212902.1.
- 4-Amino-2-methyl-5-phosphomethylpyrimidine + ATP => 2-Methyl-4-amino-5-hydroxymethylpyrimidine diphosphate + ADP in the cytosol. Phosphomethylpyrimidine kinase (EC 2.7.4.7), encoded by NP_212902.1.
- H+ + 1-hydroxy-2-methyl-2-(E)-butenyl 4-diphosphate + Nicotinamide adenine dinucleotide - reduced => H2O + Isopentenyl diphosphate + Nicotinamide adenine dinucleotide in the cytosol. 1-hydroxy-2-methyl-2-(E)-butenyl 4-diphosphate reductase (ipdp) (EC 1.17.1.2), encoded by NP_212261.2.
- H2O + Nicotinamide adenine dinucleotide => AMP + 2 H+ + NMN in the cytosol. NAD diphosphatase (EC 3.6.1.9), encoded by NP_212686.1.
- ATP + H+ + NMN => Nicotinamide adenine dinucleotide + Diphosphate in the cytosol. Nicotinamide-nucleotide adenylyltransferase (EC 2.7.7.18), encoded by NP_212916.2.
- ATP + Nicotinamide adenine dinucleotide => ADP + H+ + Nicotinamide adenine dinucleotide phosphate in the cytosol. NAD kinase (EC 2.7.1.23), encoded by NP_212445.2.
- ATP + Deamino-NAD+ + Ammonium => AMP + H+ + Nicotinamide adenine dinucleotide + Diphosphate in the cytosol. NAD synthase (nh3) (EC 6.3.1.5), no gene assigned.
- H2O + Nicotinamide => Nicotinate + Ammonium in the cytosol. Nicotinamidase (EC 3.5.1.19), encoded by NP_045429.2.
- ATP + H2O + Nicotinate + 5-Phospho-alpha-D-ribose 1-diphosphate => ADP + Nicotinate D-ribonucleotide + Phosphate + Diphosphate in the cytosol. Nicotinic acid mononucleotide pyrophosphorylase (EC 6.3.4.21), encoded by NP_212769.2.
- O-Succinylbenzoyl-CoA => Coenzyme A + 1,4-Dihydroxy-2-naphthoate in the cytosol. Naphthoate synthase (EC 4.1.3.36), no gene assigned.
- ATP + (R)-Pantothenate => D-4'-Phosphopantothenate + ADP + H+ in the cytosol. Pantothenate kinase (EC 2.7.1.33), encoded by NP_212149.2 or NP_212661.2.
- D-4'-Phosphopantothenate + CTP + L-Cysteine => N-((R)-4-Phosphopantothenoyl)-L-cysteine + CMP + H+ + Diphosphate in the cytosol. Phosphopantothenate-cysteine ligase (EC 6.3.2.5), encoded by NP_212946.1.
- N-((R)-4-Phosphopantothenoyl)-L-cysteine + H+ => CO2 + Pantetheine 4'-phosphate in the cytosol. Phosphopantothenoylcysteine decarboxylase (EC 4.1.1.36), encoded by NP_212946.1.
- ATP + H+ + Pantetheine 4'-phosphate => Dephospho-CoA + Diphosphate in the cytosol. Pantetheine-phosphate adenylyltransferase (EC 2.7.7.3), encoded by NP_212836.1.
- ATP + Dephospho-CoA => ADP + Coenzyme A + H+ in the cytosol. Dephospho-CoA kinase (EC 2.7.1.24), encoded by NP_212681.1.
- 1.5 O2 + Protoporphyrinogen IX => 3 H2O + Protoporphyrin in the cytosol. Protoporphyrinogen oxidase (aerobic) (EC 1.3.3.4), encoded by NP_212331.1.
- Fe2+ + Protoporphyrin => 2 H+ + Protoheme in the cytosol. Ferrochelatase (EC 4.99.1.1), no gene assigned.
- ATP + Riboflavin => ADP + FMN + H+ in the cytosol. Riboflavin kinase (EC 2.7.1.26), no gene assigned.
- ATP + FMN + H+ => Flavin adenine dinucleotide oxidized + Diphosphate in the cytosol. FMN adenylyltransferase (EC 2.7.7.2), no gene assigned.
- 2 [4Fe-4S] iron-sulfur cluster + 2 H+ + Hydrogen peroxide => 2 [3Fe-4S] damaged iron-sulfur cluster + 2 Fe3+ + 2 H2O in the cytosol. Iron-sulfur cluster damage (peroxide, spontaneous), spontaneous (no gene).
- [3Fe-4S] damaged iron-sulfur cluster + Fe2+ => [4Fe-4S] iron-sulfur cluster in the cytosol. Iron-sulfur cluster repair, no gene assigned.
- L-Glutamate 1-semialdehyde <=> 5-Amino-4-oxopentanoate in the cytosol. Glutamate-1-semialdehyde aminotransferase (EC 5.4.3.8), no gene assigned.
- 2 5-Amino-4-oxopentanoate => H+ + 2 H2O + Porphobilinogen in the cytosol. Porphobilinogen synthase (EC 4.2.1.24), no gene assigned.
- H2O + 4 Porphobilinogen => Hydroxymethylbilane + 4 Ammonium in the cytosol. Hydroxymethylbilane synthase (EC 4.3.1.8), no gene assigned.
- Hydroxymethylbilane => H2O + Uroporphyrinogen III in the cytosol. Uroporphyrinogen-III synthase (EC 4.2.1.75), no gene assigned.
- 4 H+ + Uroporphyrinogen III => 4 CO2 + Coproporphyrinogen III in the cytosol. Uroporphyrinogen decarboxylase (uroporphyrinogen III) (EC 4.1.1.37), no gene assigned.
- L-Glutamyl-tRNA(Glu) + H+ + Nicotinamide adenine dinucleotide phosphate - reduced => L-Glutamate 1-semialdehyde + Nicotinamide adenine dinucleotide phosphate + TRNA (Glu) in the cytosol. Glutamyl-tRNA reductase (EC 1.2.1.70), no gene assigned.
- ATP + L-Glutamate + TRNA (Glu) => AMP + L-Glutamyl-tRNA(Glu) + Diphosphate in the cytosol. Glutamyl-tRNA synthetase (EC 6.1.1.24), encoded by NP_212506.1.